Peptide chain elongation

Organism: Drosophila melanogaster
Source: Reactome R-DME-156902

Inferred computationally, by protein orthology, from the curated human pathway; names of forms and residue numbers follow that pathway's proteins.

Part of: Eukaryotic Translation Elongation

References, PMID: 12297040

Steps:

(1) GTP-binding activates eEF2
Inputs: GTP + EEF2 {dipthamide at 715}
Outputs: eEF2:GTP
Takes place in: cytosol
Where:
  eEF2:GTP = complex of GTP, EEF2 {dipthamide at 715}
References, PMID: 8407925

Genes (1): eEF2